Organism: Aequorivita ciconiae. Proteins placed by automatic annotation (unreviewed entries).

Sub-pathway: protein N(6)-(lipoyl)lysine from lipoate
Step 1 of 2: lipoate--protein ligase (EC 6.3.1.20). Genes: EI546_15380 (A0A410G714)
  L-lysyl-[lipoyl-carrier protein] + (R)-lipoate + ATP = N(6)-[(R)-lipoyl]-L-lysyl-[lipoyl-carrier protein] + AMP + diphosphate + H(+) [RHEA:49288]

Pathway: protein lipoylation via exogenous pathway (protein modification) in Aequorivita ciconiae.
